Organism: Cucumis sativus
Source: MapMan bin assignment (MapMan store resource 536)

Subgroup 1 (2):
csav3_3g008440 csav3_5g002170

Subgroup 2 (1):
csav3_3g046340

Subgroup 3 (1):
csav3_3g040010

MapMan bin: Protein modification > phosphorylation > TKL protein kinase superfamily > MLK protein kinase families
Identifier: 18.4.1.31
Parent bin: Protein modification > phosphorylation > TKL protein kinase superfamily
Child terms with annotated genes: Protein modification > phosphorylation > TKL protein kinase superfamily > MLK protein kinase families > protein kinase (MLK-I) (2); Protein modification > phosphorylation > TKL protein kinase superfamily > MLK protein kinase families > protein kinase (MLK-II) (1); Protein modification > phosphorylation > TKL protein kinase superfamily > MLK protein kinase families > protein kinase (MLK-PP2C) (1)
